Organism: Fusarium graminearum PH-1. Proteins placed by automatic annotation (unreviewed entries).

Sub-pathway: L-glutamate 5-semialdehyde from L-glutamate
Step 2 of 2: glutamate-5-semialdehyde dehydrogenase (EC 1.2.1.41). Genes: FGRAMPH1_01T07337 (I1S0A0)
  L-glutamate 5-semialdehyde + phosphate + NADP(+) = L-glutamyl 5-phosphate + NADPH + H(+) [RHEA:19541]

Sub-pathway: L-glutamate 5-semialdehyde from L-ornithine
Step 1 of 1: ornithine aminotransferase (EC 2.6.1.13). Genes: FGRAMPH1_01T05553 (I1RF38), FGRAMPH1_01T18173 (I1RNG7), FGRAMPH1_01T15853 (A0A1C3YNB7)
  a 2-oxocarboxylate + L-ornithine = L-glutamate 5-semialdehyde + an L-alpha-amino acid [RHEA:13877]

Sub-pathway: L-proline from L-glutamate 5-semialdehyde
Step 1 of 1: pyrroline-5-carboxylate reductase (EC 1.5.1.2). Genes: FGRAMPH1_01T14031 (I1RJA8), FGRAMPH1_01T24357 (V6RGB5)
  L-proline + NADP(+) = (S)-1-pyrroline-5-carboxylate + NADPH + 2 H(+) [RHEA:14109]

Pathway: L-proline biosynthesis (amino-acid biosynthesis) in Fusarium graminearum PH-1.
